Protoheme biosynthesis in Sulfitobacter marinus

Class: Porphyrin-containing compound metabolism. Proteins placed by automatic annotation (unreviewed entries).

Sub-pathway: protoheme from protoporphyrin-IX
Step 1 of 1: protoporphyrin ferrochelatase (EC 4.98.1.1); coproporphyrin ferrochelatase (EC 4.99.1.9). Genes: hemH (SAMN04488040_2099, A0A1I6T797)
  heme b + 2 H(+) = protoporphyrin IX + Fe(2+) [RHEA:22584]
  Fe-coproporphyrin III + 2 H(+) = coproporphyrin III + Fe(2+) [RHEA:49572]
